Organism: Ralstonia pseudosolanacearum GMI1000, genome GCF_000009125.1 (Betaproteobacteria); 9 of 12 orthologous groups of one pathway present.

- AtpA, FoF1-type ATP synthase, alpha subunit (COG0056; EC 7.1.2.2): RS_RS16630 (WP_011003203.1, 513 aa)
  ATP + H2O + 4 H(+)(in) = ADP + phosphate + 5 H(+)(out)
- AtpD, FoF1-type ATP synthase, beta subunit (COG0055; EC 7.1.2.2): RS_RS16620 (WP_011003201.1, 467 aa)
  ATP + H2O + 4 H(+)(in) = ADP + phosphate + 5 H(+)(out)
- AtpG, FoF1-type ATP synthase, gamma subunit (COG0224; EC 7.1.2.2): RS_RS16625 (WP_011003202.1, 291 aa)
  ATP + H2O + 4 H(+)(in) = ADP + phosphate + 5 H(+)(out)
- AtpH, FoF1-type ATP synthase, delta subunit (COG0712; EC 7.1.2.2): RS_RS16635 (WP_011003204.1, 178 aa)
  ATP + H2O + 4 H(+)(in) = ADP + phosphate + 5 H(+)(out)
- AtpC, FoF1-type ATP synthase, epsilon subunit (COG0355; EC 7.1.2.2): RS_RS16615 (WP_011003200.1, 137 aa), RS_RS20990 (WP_011004108.1, 139 aa)
  ATP + H2O + 4 H(+)(in) = ADP + phosphate + 5 H(+)(out)
- AtpB, FoF1-type ATP synthase, membrane subunit a (COG0356; EC 7.1.2.2): RS_RS16650 (WP_028853836.1, 293 aa)
  ATP + H2O + 4 H(+)(in) = ADP + phosphate + 5 H(+)(out)
- AtpF, FoF1-type ATP synthase, membrane subunit b or b' (COG0711; EC 7.1.2.2): RS_RS16640 (WP_011003205.1, 156 aa)
  ATP + H2O + 4 H(+)(in) = ADP + phosphate + 5 H(+)(out)
- AtpE, FoF1-type ATP synthase, membrane subunit c/Archaeal/vacuolar-type H+-ATPase, subunit K (COG0636; EC 7.1.2.2): RS_RS16645 (WP_003262709.1, 88 aa)
  ATP + H2O + 4 H(+)(in) = ADP + phosphate + 5 H(+)(out)
- AtpI, FoF1-type ATP synthase accessory protein AtpI (COG3312; EC 7.1.2.2): RS_RS16655 (WP_016722368.1, 183 aa)
  ATP + H2O + 4 H(+)(in) = ADP + phosphate + 5 H(+)(out)
Not found in this genome: AtpZ (COG5336), Atp1 (COG5756), AtpR (COG5757)

Pathway or system: FoF1-type ATP synthase.
